EMBL GEMs Vibrio mexicanus CAIM 1540: Glycine, serine, alanine, and threonine metabolism
Organism: Vibrio mexicanus CAIM 1540
3 reactions and 3 genes.
The model file names no subsystems; reactions are grouped by the subsystem or pathway that their identifiers have in BiGG, VMH, KEGG or MetaCyc, so a group may be only a fragment of its pathway.

- L-2-Amino-3-oxobutanoate + CoA -> Acetyl-CoA + Glycine in the cytosol. Glycine C acetyltransferase  irreversible (EC 2.3.1.37), encoded by WP_047047160.1.
- L-Allo-threonine -> Acetaldehyde + Glycine in the cytosol. L-allo-Threonine Aldolase (EC 4.1.2.5), encoded by WP_047043409.1 or WP_047046217.1.
- L-Threonine -> Acetaldehyde + Glycine in the cytosol. Threonine aldolase (EC 4.1.2.5), encoded by WP_047043409.1 or WP_047046217.1.

Genes: WP_047047160.1, WP_047043409.1, WP_047046217.1